EMBL GEMs Nocardioides insulae DSM 17944: Alternate Carbon Metabolism
Organism: Nocardioides insulae DSM 17944
83 reactions and 70 genes.
The model file names no subsystems; reactions are grouped by the subsystem or pathway that their identifiers have in BiGG, VMH, KEGG or MetaCyc, so a group may be only a fragment of its pathway.

reaction | equation | compartment | EC | gene rule | PMID
5-dehydro-D-gluconate reductase | 5-Dehydro-D-gluconate + H+ + NADPH <=> D-Gluconate + NADP+ | cytosol | 1.1.1.69 | WP_028659720.1 or WP_084653210.1 | -
Gluconokinase | ATP + D-Gluconate => 6-Phospho-D-gluconate + ADP + H+ | cytosol | 2.7.1.12 | WP_036555882.1 | -
Alcohol dehydrogenase (glycerol) | D-Glyceraldehyde + H+ + NADH <=> Glycerol + NAD+ | cytosol | 1.1.1.72 | WP_028660605.1 | -
Glycerol kinase | ATP + Glycerol => ADP + Glycerol 3-phosphate + H+ | cytosol | 2.7.1.30 | WP_028658845.1 | -
Glycerol-3-phosphatase | Glycerol 3-phosphate + H2O => Glycerol + Phosphate | cytosol | 3.1.3.21 | WP_036555387.1 | -
Aldehyde dehydrogenase (butanal, NAD) | Butanal + H2O + NAD+ => Butyrate (n-C4:0) + 2 H+ + NADH | cytosol | - | WP_028659282.1 | -
Butyraldehyde:ferredoxin oxidoreductase | Butanal + H2O + Ferredoxin (oxidized form 4:2) <=> Butyrate (n-C4:0) + 3 H+ + Ferredoxin (reduced form 4:2) | cytosol | - | - | -
Pyruvate synthase | 2-Oxobutanoate + CoA + Ferredoxin (oxidized form 4:2) <=> CO2 + H+ + Propanoyl-CoA + Ferredoxin (reduced form 4:2) | cytosol | - | - | -
3-methyl-2-oxopentanoate dehydrogenase (ferredoxin) | (S)-3-Methyl-2-oxopentanoate + CoA + Ferredoxin (oxidized form 4:2) <=> CO2 + H+ + 2-Methylbutanoyl-CoA + Ferredoxin (reduced form 4:2) | cytosol | - | - | -
2-methylcitrate synthase | H2O + Oxaloacetate + Propanoyl-CoA => 2-Methylcitrate + CoA + H+ | cytosol | 2.3.3.5 | - | -
Propanoyl-CoA: succinate CoA-transferase | Propanoyl-CoA + Succinate => Propionate (n-C3:0) + Succinyl-CoA | cytosol | 2.8.3.1 | WP_028658902.1 | -
Acetate-CoA ligase (ADP-forming) | ATP + CoA + Propionate (n-C3:0) => ADP + Phosphate + Propanoyl-CoA | cytosol | 6.2.1.13 | WP_028660725.1 | -
Phosphate acetyltransferase | Phosphate + Propanoyl-CoA => CoA + Propanoyl phosphate | cytosol | 2.3.1.8 | - | -
Propionate kinase | ADP + Propanoyl phosphate <=> ATP + Propionate (n-C3:0) | cytosol | 2.7.2.15 | WP_028661118.1 | -
Methylmalonyl-CoA mutase | Succinyl-CoA => (S)-Methylmalonyl-CoA | cytosol | - | WP_028661198.1 | -
Methylmalonyl-CoA decarboxylase | H+ + (S)-Methylmalonyl-CoA => CO2 + Propanoyl-CoA | cytosol | 4.1.1.9 | - | -
Methylmalonyl-CoA epimerase | (R)-Methylmalonyl-CoA <=> (S)-Methylmalonyl-CoA | cytosol | 5.1.99.1 | WP_028661187.1 or WP_051218415.1 | -
Methylmalonyl-CoA mutase | Succinyl-CoA => (R)-Methylmalonyl-CoA | cytosol | 5.4.99.2 | WP_028661198.1 or (WP_028659568.1 and WP_028659569.1) | -
Allantoate amidohydrolase | Allantoate + 2 H+ + 2 H2O => CO2 + 2 Ammonium + (-)-Ureidoglycolate | cytosol | 3.5.3.9 | WP_036556223.1 | -
N-acetyl-D-mannosamine kinase | N-Acetyl-D-mannosamine + ATP => N-Acetyl-D-mannosamine 6-phosphate + ADP + H+ | cytosol | 2.7.1.60 | - | -
N-acetylmannosamine 6-phosphate epimerase | N-Acetyl-D-mannosamine 6-phosphate <=> N-Acetyl-D-glucosamine 6-phosphate | cytosol | 5.1.3.9 | - | -
N-acetylglucosamine-6-phosphate deacetylase | N-Acetyl-D-glucosamine 6-phosphate + H2O => Acetate + D-Glucosamine 6-phosphate | cytosol | 3.5.1.25 | WP_084652961.1 | -
Glucosamine-6-phosphate deaminase | D-Glucosamine 6-phosphate + H2O => D-Fructose 6-phosphate + Ammonium | cytosol | 3.5.99.6 | WP_028658787.1 | -
D-fructose 6-phosphate phosphatase | D-Fructose 6-phosphate + H2O => D-Fructose + Phosphate | cytosol | - | WP_036555387.1 | -
Hexokinase (D-fructose:ATP) | ATP + D-Fructose => ADP + D-Fructose 6-phosphate + H+ | cytosol | 2.7.1.4 | WP_028659154.1 or WP_084653592.1 | -
Mannose-6-phosphate isomerase | D-Mannose 6-phosphate <=> D-Fructose 6-phosphate | cytosol | 5.3.1.8 | WP_028660439.1 | -
Xylose isomerase | D-Glucose <=> D-Fructose | cytosol | 5.3.1.5 | WP_028659317.1 | -
L-arabinose isomerase | L-Arabinose <=> L-Ribulose | cytosol | 5.3.1.4 | - | -
L-ribulokinase (L-ribulose) | ATP + L-Ribulose => ADP + H+ + L-Ribulose 5-phosphate | cytosol | 2.7.1.16 | - | -
L-ribulose-phosphate 4-epimerase | L-Ribulose 5-phosphate <=> D-Xylulose 5-phosphate | cytosol | 5.1.3.4 | WP_028658697.1 | -
Arginine deiminase | L-Arginine + H2O => L-Citrulline + Ammonium | cytosol | 3.5.3.6 | WP_028660141.1 | -
3,5-cyclic-nucleotide phosphodiesterase | H2O + Cyclic diguanosine monophosphate => H+ + 5-Phosphoguanylyl(3->5)guanosine | cytosol | - | WP_084653124.1 | -
Cytidine hydrolase | Cytidine + H2O => Cytosine + D-Ribose | cytosol | 3.2.2.8 | WP_028660180.1 | -
Ribokinase | ATP + D-Ribose => ADP + H+ + Alpha-D-Ribose 5-phosphate | cytosol | 2.7.1.15 | WP_036555147.1 | -
Ribose 5-phosphate phosphatase | H2O + Alpha-D-Ribose 5-phosphate => Phosphate + D-Ribose | cytosol | - | WP_036555387.1 | -
Deoxyribokinase | ATP + Deoxyribose => 2-Deoxy-D-ribose 5-phosphate + ADP + H+ | cytosol | 2.7.1.15 | WP_036555147.1 | -
Deoxyribose-phosphate aldolase | 2-Deoxy-D-ribose 5-phosphate => Acetaldehyde + Glyceraldehyde 3-phosphate | cytosol | 4.1.2.4 | WP_028659581.1 | -
Aldehyde dehydrogenase (acetaldehyde, NAD) | Acetaldehyde + H2O + NAD+ => Acetate + 2 H+ + NADH | cytosol | 1.2.1.5 | WP_028659282.1 or WP_028659896.1 or WP_028660838.1 or WP_051218491.1 | -
2-dehydro-3-deoxy-6-phosphogalactonate aldolase | 2-Dehydro-3-deoxy-D-galactonate 6-phosphate <=> Glyceraldehyde 3-phosphate + Pyruvate | cytosol | 4.1.2.55 | - | -
Methylisocitrate lyase | Methylisocitrate <=> Pyruvate + Succinate | cytosol | 4.1.3.30 | WP_036554382.1 | -
D(-)-tartrate dehydratase | D-tartrate => H2O + Oxaloacetate | cytosol | 4.2.1.81 | WP_028660002.1 | -
Formyl-CoA Transferase | Formyl-CoA + Oxalate <=> Formate + Oxalyl-CoA | cytosol | 2.8.3.16 | WP_028659872.1 or WP_028660571.1 | -
Galactonate dehydratase | D-Galactonate => 2-Dehydro-3-deoxy-D-galactonate + H2O | cytosol | 4.2.1.6 | WP_084653367.1 | -
2-dehydro-3-deoxygalactonokinase | 2-Dehydro-3-deoxy-D-galactonate + ATP => 2-Dehydro-3-deoxy-D-galactonate 6-phosphate + ADP + H+ | cytosol | 2.7.1.58 | - | -
Galactokinase | ATP + D-Galactose <=> ADP + Alpha-D-Galactose 1-phosphate + H+ | cytosol | 2.7.1.6 | WP_036555885.1 | -
UDPglucose--hexose-1-phosphate uridylyltransferase | Alpha-D-Galactose 1-phosphate + UDPglucose <=> D-Glucose 1-phosphate + UDPgalactose | cytosol | 2.7.7.12 | - | -
Maltodextrin phosphorylase (maltopentaose) | Maltopentaose + Phosphate <=> D-Glucose 1-phosphate + Maltotetraose | cytosol | 2.4.1.1 | - | -
Maltodextrin phosphorylase (maltohexaose) | Maltohexaose + Phosphate <=> D-Glucose 1-phosphate + Maltopentaose | cytosol | 2.4.1.1 | - | -
Maltodextrin phosphorylase (maltoheptaose) | Maltoheptaose + Phosphate <=> D-Glucose 1-phosphate + Maltohexaose | cytosol | 2.4.1.1 | - | -
Phosphoglucomutase | D-Glucose 1-phosphate <=> D-Glucose 6-phosphate | cytosol | 5.4.2.5 | WP_028659823.1 | -
Alpha,alpha-trehalose-phosphate synthase (UDP-forming) | D-Glucose 6-phosphate + UDPglucose => H+ + Alpha,alpha'-Trehalose 6-phosphate + UDP | cytosol | 2.4.1.15 | WP_028660513.1 | -
Trehalose-6-phosphate hydrolase | H2O + Alpha,alpha'-Trehalose 6-phosphate => D-Glucose 6-phosphate + D-Glucose | cytosol | 3.2.1.93 | - | -
Maltodextrin glucosidase (maltotetraose) | H2O + Maltotetraose => D-Glucose + Maltotriose | cytosol | - | - | -
Maltodextrin glucosidase (maltotriose) | H2O + Maltotriose => D-Glucose + Maltose | cytosol | 3.2.1.20 | - | -
Maltose trehalose isomerase | Trehalose <=> Maltose | cytosol | 5.4.99.16 | - | -
UDPglucose 4-epimerase | UDPglucose <=> UDPgalactose | cytosol | 5.1.3.2 | WP_028659471.1 or WP_028660195.1 or WP_028660290.1 or WP_028660443.1 or WP_036555468.1 | -
Aldose-1-epimerase | Beta D-Galactose => D-Galactose | periplasm | 5.1.3.3 | WP_084653328.1 or WP_084653700.1 | -
Glucarate dehydratase | D-Glucarate => 5-Dehydro-4-deoxy-D-glucarate + H2O | cytosol | 4.2.1.40 | WP_051218136.1 | -
5-dehydro-4-deoxyglucarate aldolase | 5-Dehydro-4-deoxy-D-glucarate => 2-Hydroxy-3-oxopropanoate + Pyruvate | cytosol | 4.1.2.20 | - | -
Tartronate semialdehyde reductase | 2-Hydroxy-3-oxopropanoate + H+ + NADH <=> (R)-Glycerate + NAD+ | cytosol | 1.1.1.60 | - | -
Ketoinositol reductase | Myo-Inositol + NADP+ <=> H+ + NADPH + 2-Inosose | cytosol | - | WP_028658707.1 | -
Phenylacetate-CoA ligase | ATP + CoA + Phenylacetic acid => AMP + Phenylacetyl-CoA + Diphosphate | cytosol | 6.2.1.30 | WP_028660121.1 | -
Ring 1,2-phenylacetyl-CoA epoxidase (NADPH) | H+ + NADPH + O2 + Phenylacetyl-CoA => H2O + NADP+ + Ring 1,2-epoxyphenylacetyl-CoA | cytosol | - | WP_028660123.1 and WP_028660124.1 and WP_028660125.1 and WP_028660126.1 and WP_028660127.1 | -
Ring 1,2-epoxyphenylacetyl-CoA isomerase (oxepin-CoA forming) | Ring 1,2-epoxyphenylacetyl-CoA <=> 2-oxepin-2(3H)-ylideneacetyl-CoA | cytosol | - | WP_028659349.1 | -
Oxepin-CoA hydrolase/ 3-oxo-5,6-dehydrosuberyl-CoA semialdehyde dehydrogenase (NADP+) | 2-oxepin-2(3H)-ylideneacetyl-CoA + 2 H2O + NADP+ => 3-oxo-5,6-dehydrosuberyl-CoA + 2 H+ + NADPH | cytosol | - | WP_036555916.1 | -
3-oxo-5,6-dehydrosuberyl-CoA thiolase | 3-oxo-5,6-dehydrosuberyl-CoA + CoA => 2,3-dehydroadipyl-CoA + Acetyl-CoA | cytosol | 2.3.1.223 | WP_028659349.1 and WP_036555886.1 | -
2,3-dehydroadipyl-CoA hydratase | 2,3-dehydroadipyl-CoA + H2O <=> (3S)-3-Hydroxyadipyl-CoA | cytosol | 4.2.1.17 | WP_028660580.1 or WP_028660935.1 | -
3-hydroxyadipyl-CoA dehydrogenase (NAD+) | (3S)-3-Hydroxyadipyl-CoA + NAD+ <=> H+ + NADH + 3-Oxoadipyl-CoA | cytosol | 1.1.1.35 | WP_028661193.1 | -
Phosphoglycolate phosphatase | 2-Phosphoglycolate + H2O => Glycolate + Phosphate | cytosol | 3.1.3.18 | WP_051218393.1 | -
Glycolate oxidase | Glycolate + Ubiquinone-8 => Glyoxylate + Ubiquinol-8 | cytosol | - | WP_028660263.1 | -
Glycolate oxidase | Glycolate + Menaquinone 8 => Glyoxylate + Menaquinol 8 | cytosol | - | WP_028660263.1 | -
Glycolate oxidase | 2-Demethylmenaquinone 8 + Glycolate => 2-Demethylmenaquinol 8 + Glyoxylate | cytosol | - | WP_028660263.1 | -
Phosphomannomutase | D-Mannose 1-phosphate <=> D-Mannose 6-phosphate | cytosol | 5.4.2.8 | WP_028659583.1 or WP_028660663.1 or WP_051217994.1 | -
Mannose 6-phosphate phosphatase | H2O + D-Mannose 6-phosphate => D-Mannose + Phosphate | cytosol | - | WP_036555387.1 or WP_084653623.1 | -
Hexokinase (D-mannose:ATP) | ATP + D-Mannose => ADP + H+ + D-Mannose 6-phosphate | cytosol | 2.7.1.7 | WP_084653592.1 | -
L-rhamnose isomerase | L-Rhamnose <=> L-Rhamnulose | cytosol | 5.3.1.14 | WP_028660214.1 | -
Rhamnulokinase | ATP + L-Rhamnulose => ADP + H+ + L-Rhamnulose 1-phosphate | cytosol | 2.7.1.5 | WP_028660216.1 | -
Rhamnulose-1-phosphate aldolase | L-Rhamnulose 1-phosphate <=> Dihydroxyacetone phosphate + L-Lactaldehyde | cytosol | 4.1.2.19 | - | -
Lactaldehyde dehydrogenase | H2O + L-Lactaldehyde + NAD+ => 2 H+ + L-Lactate + NADH | cytosol | 1.2.1.22 | WP_028659282.1 or WP_028660605.1 | -
Taurine dioxygenase | 2-Oxoglutarate + O2 + Taurine => Aminoacetaldehyde + CO2 + H+ + Sulfite + Succinate | cytosol | 1.14.11.17 | WP_036553905.1 | -
Uridine hydrolase | H2O + Uridine => D-Ribose + Uracil | cytosol | 3.2.2.3 | WP_028660180.1 | -
Xylose isomerase | D-Xylose <=> D-Xylulose | cytosol | 5.3.1.5 | WP_028659317.1 | -
Xylulokinase | ATP + D-Xylulose => ADP + H+ + D-Xylulose 5-phosphate | cytosol | 2.7.1.17 | WP_051217952.1 | -

Genes: WP_028659720.1, WP_084653210.1, WP_028660725.1, WP_084652961.1, WP_028660605.1, WP_028659282.1, WP_028659896.1, WP_028660838.1, WP_051218491.1, WP_036556223.1, WP_028660141.1, WP_084653124.1, WP_028660180.1, WP_028660580.1, WP_028660935.1, WP_036555147.1, WP_028659581.1, WP_028660002.1, WP_036555387.1, WP_028659872.1, WP_028660571.1, WP_028658787.1, WP_084653367.1, WP_036555885.1, WP_084653328.1, WP_084653700.1, WP_051218136.1, WP_028660263.1, WP_028658845.1, WP_036555882.1, WP_028661193.1, WP_084653592.1, WP_028659154.1, WP_028658707.1, WP_028660439.1, WP_036554382.1, WP_028661187.1, WP_051218415.1, WP_028661198.1, WP_028659568.1, WP_028659569.1, WP_084653623.1, WP_036555916.1, WP_028659349.1, WP_036555886.1, WP_028660123.1, WP_028660124.1, WP_028660125.1, WP_028660126.1, WP_028660127.1, WP_028660121.1, WP_051218393.1, WP_028659823.1, WP_028659583.1, WP_028660663.1, WP_051217994.1, WP_028661118.1, WP_028658902.1, WP_028658697.1, WP_028660214.1, WP_028660216.1, WP_036553905.1, WP_028660513.1, WP_028659471.1, WP_028660195.1, WP_028660290.1, WP_028660443.1, WP_036555468.1, WP_028659317.1, WP_051217952.1